Type V secretion system in Cupriavidus necator N-1

Genome GCF_000219215.1 (Betaproteobacteria); 2 of 4 orthologous groups present.

- FhaC, Two-partner (type Vb) secretion system  protein, HlyB/FhaC/ShlB/HecB family (COG2831): CNE_RS18920 (WP_013951877.1, 555 aa)
- TamB, Autotransporter translocation and assembly protein TamB (COG2911): CNE_RS14155 (WP_013957791.1, 1382 aa)
Not found in this genome: Hia (COG5295), EstA (COG5571)
